MapMan bin: Cell division > plastid division > contractile complex > dynamin-like protein (ARC5)
Species: Arabidopsis thaliana
Database: MapMan bin assignment (MapMan store resource 532)
Identifier: 13.5.1.3
Parent bin: Cell division > plastid division > contractile complex

Genes assigned to this bin (1):
- ARC5 (P-loop containing nucleoside triphosphate hydrolases superfamily protein)
